A KEGG organism pathway
Organism: Pontibacillus chungwhensis (Prokaryotes > Bacteria > Bacilli > Pontibacillus)
Genes are placed on KEGG's reference pathway by orthology. The organism may not use every step.

Reaction sequence 1
1) Acetyl-CoA + Oxaloacetate <=> Citrate. Citrate + CoA <=> Acetyl-CoA + H2O + Oxaloacetate (R00351, EC 2.3.3.5). Catalysed by 2-methylcitrate synthase: citZ (QNI29_15810).
2) Citrate <=> Isocitrate. Citrate <=> cis-Aconitate + H2O (R01325, EC 4.2.1.3). Catalysed by aconitate hydratase A / 2-methylisocitrate dehydratase: acnA (QNI29_10530). Then: Isocitrate <=> cis-Aconitate + H2O (R01900, EC 4.2.1.3). Catalysed by aconitate hydratase A / 2-methylisocitrate dehydratase: acnA. Alternatively: Citrate <=> Isocitrate (R01324, EC 4.2.1.3). Catalysed by aconitate hydratase A / 2-methylisocitrate dehydratase: acnA.
3) Isocitrate => 2-Oxoglutarate. Isocitrate + NADP+ <=> Oxalosuccinate + NADPH + H+ (R01899, EC 1.1.1.42). Catalysed by isocitrate dehydrogenase: icd (QNI29_15805). Then: Oxalosuccinate <=> 2-Oxoglutarate + CO2 (R00268, EC 1.1.1.42). Catalysed by isocitrate dehydrogenase: icd. Alternatively: Isocitrate + NADP+ <=> 2-Oxoglutarate + CO2 + NADPH + H+ (R00267, EC 1.1.1.42). Catalysed by isocitrate dehydrogenase: icd.
4) 2-Oxoglutarate + Enzyme N6-(lipoyl)lysine => [Dihydrolipoyllysine-residue succinyltransferase] S-succinyldihydrolipoyllysine. 2-Oxoglutarate + Thiamin diphosphate <=> 3-Carboxy-1-hydroxypropyl-ThPP + CO2 (R00621, EC 1.2.4.2). Catalysed by 2-oxoglutarate dehydrogenase E1 component: QNI29_03715. Then: 3-Carboxy-1-hydroxypropyl-ThPP + Enzyme N6-(lipoyl)lysine <=> [Dihydrolipoyllysine-residue succinyltransferase] S-succinyldihydrolipoyllysine + Thiamin diphosphate (R03316, EC 1.2.4.2). Catalysed by 2-oxoglutarate dehydrogenase E1 component: QNI29_03715. Alternatively: 2-Oxoglutarate + Enzyme N6-(lipoyl)lysine <=> [Dihydrolipoyllysine-residue succinyltransferase] S-succinyldihydrolipoyllysine + CO2 (R01700, EC 1.2.4.2). Catalysed by 2-oxoglutarate dehydrogenase E1 component: QNI29_03715.
5) [Dihydrolipoyllysine-residue succinyltransferase] S-succinyldihydrolipoyllysine <=> Succinyl-CoA + Enzyme N6-(dihydrolipoyl)lysine. Succinyl-CoA + Enzyme N6-(dihydrolipoyl)lysine <=> CoA + [Dihydrolipoyllysine-residue succinyltransferase] S-succinyldihydrolipoyllysine (R02570, EC 2.3.1.61). Catalysed by 2-oxoglutarate dehydrogenase E2 component (dihydrolipoamide succinyltransferase): odhB (QNI29_03720).
6) Enzyme N6-(dihydrolipoyl)lysine <=> Enzyme N6-(lipoyl)lysine. Enzyme N6-(dihydrolipoyl)lysine + NAD+ <=> Enzyme N6-(lipoyl)lysine + NADH + H+ (R07618, EC 1.8.1.4). Catalysed by dihydrolipoyl dehydrogenase: lpdA (QNI29_09155), QNI29_12955, lpdA (QNI29_14060).
7) Succinyl-CoA <=> Succinate. ATP + Succinate + CoA <=> ADP + Orthophosphate + Succinyl-CoA (R00405, EC 6.2.1.5). Catalysed by succinyl-CoA synthetase alpha subunit: sucD (QNI29_09900); succinyl-CoA synthetase beta subunit: sucC (QNI29_09895).
8) Succinate <=> Fumarate. Quinone + Succinate <=> Hydroquinone + Fumarate (R02164, EC 1.3.5.1). Catalysed by succinate dehydrogenase flavoprotein subunit: sdhA (QNI29_15515); succinate dehydrogenase iron-sulfur subunit: sdhB (QNI29_15510); succinate dehydrogenase cytochrome b subunit: QNI29_15520.
9) Fumarate <=> (S)-Malate. (S)-Malate <=> Fumarate + H2O (R01082, EC 4.2.1.2). Catalysed by fumarate hydratase, class II: fumC (QNI29_04345).
10) (S)-Malate => Oxaloacetate. (S)-Malate + NAD+ <=> Oxaloacetate + NADH + H+ (R00342, EC 1.1.1.37). Catalysed by malate dehydrogenase: mdh (QNI29_15800). Alternatively: (S)-Malate + Quinone <=> Oxaloacetate + Hydroquinone (R00361, EC 1.1.5.4). Catalysed by malate dehydrogenase (quinone): mqo (QNI29_20660).

Reaction sequence 2
1) Pyruvate + Thiamin diphosphate => 2-(alpha-Hydroxyethyl)thiamine diphosphate. Pyruvate + Thiamin diphosphate <=> 2-(alpha-Hydroxyethyl)thiamine diphosphate + CO2 (R00014, EC 1.2.4.1). Catalysed by pyruvate dehydrogenase E1 component subunit alpha: pdhA (QNI29_09140), pdhA (QNI29_12970); pyruvate dehydrogenase E1 component subunit beta: QNI29_09145.
2) 2-(alpha-Hydroxyethyl)thiamine diphosphate + Enzyme N6-(lipoyl)lysine <=> [Dihydrolipoyllysine-residue acetyltransferase] S-acetyldihydrolipoyllysine + Thiamin diphosphate (R03270, EC 1.2.4.1). Catalysed by pyruvate dehydrogenase E1 component subunit alpha: pdhA; pyruvate dehydrogenase E1 component subunit beta: QNI29_09145.
3) [Dihydrolipoyllysine-residue acetyltransferase] S-acetyldihydrolipoyllysine <=> Acetyl-CoA + Enzyme N6-(dihydrolipoyl)lysine. Acetyl-CoA + Enzyme N6-(dihydrolipoyl)lysine <=> CoA + [Dihydrolipoyllysine-residue acetyltransferase] S-acetyldihydrolipoyllysine (R02569, EC 2.3.1.12). Catalysed by pyruvate dehydrogenase E2 component (dihydrolipoyllysine-residue acetyltransferase): QNI29_09150, QNI29_12960.
- Alternative to steps 1-3: Pyruvate => Acetyl-CoA. Pyruvate + CoA + NAD+ <=> Acetyl-CoA + CO2 + NADH + H+ (R00209, EC 1.2.1.104). Catalysed by pyruvate dehydrogenase E1 component subunit alpha: pdhA; pyruvate dehydrogenase E1 component subunit beta: QNI29_09145; dihydrolipoyl dehydrogenase: lpdA, QNI29_12955; pyruvate dehydrogenase E2 component (dihydrolipoyllysine-residue acetyltransferase): QNI29_09150, QNI29_12960.
4) Enzyme N6-(dihydrolipoyl)lysine <=> Enzyme N6-(lipoyl)lysine. Reaction R07618 (lpdA, QNI29_12955), as in step 6 of reaction sequence 1.

Further reactions
- Oxaloacetate => Phosphoenolpyruvate. ATP + Oxaloacetate <=> ADP + Phosphoenolpyruvate + CO2 (R00341, EC 4.1.1.49). Catalysed by phosphoenolpyruvate carboxykinase (ATP): pckA (QNI29_16430).
- Pyruvate => Oxaloacetate. ATP + Pyruvate + HCO3- <=> ADP + Orthophosphate + Oxaloacetate (R00344, EC 6.4.1.1). Catalysed by pyruvate carboxylase: pyc (QNI29_09280).

The pathway described above: Citrate cycle (TCA cycle) - Pontibacillus chungwhensis
KEGG pathway pchu00020
Class: Metabolism > Carbohydrate metabolism

The citrate cycle (TCA cycle, Krebs cycle) is an important aerobic pathway for the final steps of the oxidation of carbohydrates and fatty acids. The cycle starts with acetyl-CoA, the activated form of acetate, derived from glycolysis and pyruvate oxidation for carbohydrates and from beta oxidation of fatty acids. The two-carbon acetyl group in acetyl-CoA is transferred to the four-carbon compound of oxaloacetate to form the six-carbon compound of citrate. In a series of reactions two carbons in citrate are oxidized to CO2 and the reaction pathway supplies NADH for use in the oxidative phosphorylation and other metabolic processes. The pathway also supplies important precursor metabolites including 2-oxoglutarate. At the end of the cycle the remaining four-carbon part is transformed back to oxaloacetate. According to the genome sequence data, many organisms seem to lack genes for the full cycle, but contain genes for specific segments.

Modules complete in this genome
- Citrate cycle, first carbon oxidation, oxaloacetate => 2-oxoglutarate (M00010)
- Citrate cycle, second carbon oxidation, 2-oxoglutarate => oxaloacetate (M00011)
- Gluconeogenesis, oxaloacetate => fructose-6P (M00003)
- Citrate cycle (TCA cycle, Krebs cycle) (M00009)
- Pyruvate oxidation, pyruvate => acetyl-CoA (M00307)
